A KEGG organism pathway
Organism: Poeciliopsis prolifica (blackstripe livebearer) (Eukaryotes > Animals > Fishes > other Teleostei)
The steps and any description are KEGG's general ones. This genome's genes are matched to them by orthology.

## Genes
ide (129352647): LOW QUALITY PROTEIN: insulin-degrading enzyme [K01408; EC 3.4.24.56]
129371615: tumor necrosis factor receptor superfamily member 14-like [K05152]
129371659: tumor necrosis factor receptor superfamily member 14-like [K05152]
129371660: tumor necrosis factor receptor superfamily member 14-like [K05152]
129371812: tumor necrosis factor receptor superfamily member 14-like isoform X1 [K05152]
nectin1b (129359244): nectin cell adhesion molecule 1b isoform X1 [K06081]
129361546: nectin-1-like isoform X1 [K06081]
nectin1a (129368824): nectin cell adhesion molecule 1a isoform X1 [K06081]
129358144: integrin alpha-5-like [K06484]
itga5 (129376978): integrin alpha-5 [K06484]
itgb3b (129367959): integrin beta-3b [K06493]
itgb3a (129373840): integrin beta-3a [K06493]
129371063: nectin-2-like isoform X1 [K06531]
igf2r (129375265): cation-independent mannose-6-phosphate receptor [K06564]

Name of this pathway: Virion - Herpesvirus - Poeciliopsis prolifica (blackstripe livebearer)
KEGG pathway pprl03266
Class: Genetic Information Processing > Information processing in viruses
